# Protein translocation > endoplasmic reticulum > co-translational insertion system > SRP (signal recognition particle) complex

Organism: Triticum turgidum
Source: MapMan bin assignment (PLAZA 5.0)

Protein translocation > endoplasmic reticulum > co-translational insertion system > SRP (signal recognition particle) complex > component SRP19 (2):
TRITD7Av1G177380, TRITD7Bv1G139000

Protein translocation > endoplasmic reticulum > co-translational insertion system > SRP (signal recognition particle) complex > component SRP72 (3):
TRITD3Av1G233880, TRITD3Av1G233890, TRITD3Bv1G222710

Protein translocation > endoplasmic reticulum > co-translational insertion system > SRP (signal recognition particle) complex > component SRP9 (2):
TRITD7Av1G070280, TRITD7Bv1G046280

Protein translocation > endoplasmic reticulum > co-translational insertion system > SRP (signal recognition particle) complex > component SRP14 (9):
TRITD1Av1G008630, TRITD1Av1G130770, TRITD2Av1G261220, TRITD2Bv1G224060, TRITD3Av1G046490, TRITD3Bv1G232420, TRITD5Bv1G002150, TRITD7Av1G275880, TRITD7Bv1G011800

Protein translocation > endoplasmic reticulum > co-translational insertion system > SRP (signal recognition particle) complex > component SRP54 (7):
TRITD1Av1G192050, TRITD1Av1G192060, TRITD1Bv1G034960, TRITD1Bv1G182250, TRITD1Bv1G182290, TRITD3Av1G197400, TRITD3Bv1G182070

Protein translocation > endoplasmic reticulum > co-translational insertion system > SRP (signal recognition particle) complex > component SRP68 (2):
TRITD5Av1G098610, TRITD5Bv1G079260

Identifier: 23.3.1.1
Parent bin: Protein translocation > endoplasmic reticulum > co-translational insertion system
Child terms with annotated genes: Protein translocation > endoplasmic reticulum > co-translational insertion system > SRP (signal recognition particle) complex > component SRP19 (2); Protein translocation > endoplasmic reticulum > co-translational insertion system > SRP (signal recognition particle) complex > component SRP72 (3); Protein translocation > endoplasmic reticulum > co-translational insertion system > SRP (signal recognition particle) complex > component SRP9 (2); Protein translocation > endoplasmic reticulum > co-translational insertion system > SRP (signal recognition particle) complex > component SRP14 (9); Protein translocation > endoplasmic reticulum > co-translational insertion system > SRP (signal recognition particle) complex > component SRP54 (7); Protein translocation > endoplasmic reticulum > co-translational insertion system > SRP (signal recognition particle) complex > component SRP68 (2)
